One subsystem of EMBL GEMs Methylocystis rosea SV97, a genome-scale metabolic model of Methylocystis rosea SV97: 9 reactions and 21 genes.
The model file names no subsystems; reactions are grouped by the subsystem or pathway that their identifiers have in BiGG, VMH, KEGG or MetaCyc, so a group may be only a fragment of its pathway.

- Cys-Gly + H2O → L-Cysteine + Glycine in the cytosol. Alanyl aminopeptidase (cys-gly) (EC 3.4.13.18), encoded by WP_018407555.1 or WP_018407751.1 or WP_018407799.1.
- O-Acetyl-L-serine + Reduced thioredoxin + Thiosulfate ⇌ Acetate + L-Cysteine + H+ + Sulfite + Oxidized thioredoxin in the cytosol. Cysteine synthase  Thiosulfate (EC 2.5.1.47, 2.5.1.49, 4.2.99.8), no gene assigned.
- L-Cysteine + H2O → Hydrogen sulfide + Ammonium + Pyruvate in the cytosol. Cysteine Desulfhydrase (EC 4.4.1.8), encoded by WP_018407220.1 or WP_018407327.1.
- O-Acetyl-L-serine + Hydrogen sulfide → Acetate + L-Cysteine + H+ in the cytosol. Cysteine synthase (EC 2.5.1.65), encoded by WP_018407466.1 or WP_018408322.1 or WP_018408420.1.
- ATP + GTP + H2O + Sulfate → Adenosine 5'-phosphosulfate + GDP + Phosphate + Diphosphate in the cytosol. Sulfate adenyltransferase (EC 2.7.7.4), encoded by WP_018406022.1 or (WP_018406685.1 and WP_018408906.1) or (WP_018408906.1 and WP_018408907.1) or (WP_018408907.1 and WP_026223094.1) or (WP_026223094.1 and WP_051080341.1).
- Adenosine 5'-phosphosulfate + ATP → ADP + H+ + 3'-Phosphoadenylyl sulfate in the cytosol. Adenylyl-sulfate kinase (EC 2.7.1.25), no gene assigned.
- Glutaredoxin (reduced) + 3'-Phosphoadenylyl sulfate → Glutaredoxin (oxidized) + 2 H+ + Adenosine 3',5'-bisphosphate + Sulfite in the cytosol. Phosphoadenylyl-sulfate reductase (glutaredoxin) (EC 1.8.4.8), encoded by WP_018407176.1.
- H2O + Adenosine 3',5'-bisphosphate → AMP + Phosphate in the cytosol. 3',5'-bisphosphate nucleotidase (EC 3.1.3.7), encoded by WP_018407256.1 or WP_018408005.1 or WP_018408170.1.
- Acetyl-CoA + L-Serine ⇌ O-Acetyl-L-serine + CoA in the cytosol. Serine O-acetyltransferase (EC 2.3.1.30), encoded by WP_018407235.1 or WP_018409698.1 or WP_040573637.1.

Subsystem: Cysteine Metabolism